Methylglyoxal degradation in Acidithiobacillus ferridurans

Class: Secondary metabolite metabolism. Proteins placed by automatic annotation (unreviewed entries).

Sub-pathway: (R)-lactate from methylglyoxal
Step 1 of 2: lactoylglutathione lyase (EC 4.4.1.5). Genes: AFERRID_16400 (A0A2Z6IIR0)
  (R)-S-lactoylglutathione = methylglyoxal + glutathione [RHEA:19069]
Step 2 of 2: hydroxyacylglutathione hydrolase (EC 3.1.2.6). Genes: gloB (AFERRID_16350, A0A2Z6IL31)
  an S-(2-hydroxyacyl)glutathione + H2O = a 2-hydroxy carboxylate + glutathione + H(+) [RHEA:21864]
